RNA processing > RNA modification > adenosine deamination > TAD2-TAD3 tRNA adenosine deaminase complex > component TAD3
Brassica oleracea, MapMan bin assignment (PLAZA 5.0)

Identifier: 16.5.1.2.2
Parent bin: RNA processing > RNA modification > adenosine deamination > TAD2-TAD3 tRNA adenosine deaminase complex

Genes assigned to this bin (2):
- BolC6t39597H
- BolC6t38691H
